Glutamate metabolism in Roseobacter litoralis Och 149
Subsystem of EMBL GEMs Roseobacter litoralis Och 149, a genome-scale metabolic model of Roseobacter litoralis Och 149. It holds 5 reactions and 11 genes.
The model file names no subsystems; reactions are grouped by the subsystem or pathway that their identifiers have in BiGG, VMH, KEGG or MetaCyc, so a group may be only a fragment of its pathway.

1. Glutamine synthetase (GLNS), EC 6.3.1.2
   ATP + L-Glutamate + Ammonium => ADP + L-Glutamine + H+ + Phosphate  (cytosol)
   Genes: WP_013960551.1 or WP_013960941.1 or WP_013961897.1 or WP_013963071.1

2. Glutaminase (GLUN), EC 6.3.5.5
   L-Glutamine + H2O => L-Glutamate + Ammonium  (cytosol)
   Genes: WP_013961778.1

3. Glutamate dehydrogenase  NAD (GLUDxi), EC 1.4.1.4
   L-Glutamate + H2O + NAD+ => 2-Oxoglutarate + H+ + NADH + Ammonium  (cytosol)
   Genes: WP_013960091.1 or WP_013962800.1

4. Glutamate dehydrogenase (NADP) (GLUDy), EC 1.4.1.4
   L-Glutamate + H2O + NADP+ <=> 2-Oxoglutarate + H+ + NADPH + Ammonium  (cytosol)
   Genes: WP_013960091.1 or WP_013962800.1

5. Glutamate synthase (NADPH) (GLUSy), EC 1.4.1.13
   2-Oxoglutarate + L-Glutamine + H+ + NADPH => 2 L-Glutamate + NADP+  (cytosol)
   Genes: (WP_013960552.1 and WP_013962228.1) or (WP_013963732.1 and WP_013963735.1)